Pathway: Ribosome - Secundilactobacillus paracollinoides
KEGG pathway lpd03010
Organism: Secundilactobacillus paracollinoides (Prokaryotes > Bacteria > Bacilli > Secundilactobacillus)
Derived from the reference map by orthology, which does not show that the pathway is active here.
Class: Genetic Information Processing > Translation

Genes
AYR62_05905: 30S ribosomal protein S1 [K02945]
AYR62_04930: 30S ribosomal protein S2 [K02967]
AYR62_08665: 30S ribosomal protein S3 [K02982]
AYR62_03970: 30S ribosomal protein S4 [K02986]
AYR62_08615: 30S ribosomal protein S5 [K02988]
AYR62_13925: 30S ribosomal protein S6 [K02990]
AYR62_08715: 30S ribosomal protein S7 [K02992]
AYR62_08630: 30S ribosomal protein S8 [K02994]
AYR62_08535: 30S ribosomal protein S9 [K02996]
AYR62_08700: 30S ribosomal protein S10 [K02946]
AYR62_08575: 30S ribosomal protein S11 [K02948]
AYR62_08720: 30S ribosomal protein S12 [K02950]
AYR62_08580: 30S ribosomal protein S13 [K02952]
AYR62_12145: 30S ribosomal protein S14 [K02954]
AYR62_04710: 30S ribosomal protein S15 [K02956]
rpsP (AYR62_06645): 30S ribosomal protein S16 [K02959]
AYR62_08650: 30S ribosomal protein S17 [K02961]
AYR62_13915: 30S ribosomal protein S18 [K02963]
AYR62_08675: 30S ribosomal protein S19 [K02965]
AYR62_04705: 30S ribosomal protein S20 [K02968]
AYR62_05220: 30S ribosomal protein S21 [K02970]
AYR62_08305: 50S ribosomal protein L1 [K02863]
rplB (AYR62_08680): 50S ribosomal protein L2 [K02886]
AYR62_08695: 50S ribosomal protein L3 [K02906]
AYR62_08690: 50S ribosomal protein L4 [K02926]
AYR62_08635: 50S ribosomal protein L5 [K02931]
AYR62_08625: 50S ribosomal protein L6 [K02933]
rplL (AYR62_08295): 50S ribosomal protein L7/L12 [K02935]
AYR62_13895: 50S ribosomal protein L9 [K02939]
AYR62_08300: 50S ribosomal protein L10 [K02864]
AYR62_08310: 50S ribosomal protein L11 [K02867]
AYR62_08540: 50S ribosomal protein L13 [K02871]
AYR62_08645: 50S ribosomal protein L14 [K02874]
AYR62_08605: 50S ribosomal protein L15 [K02876]
AYR62_08660: 50S ribosomal protein L16 [K02878]
AYR62_08565: 50S ribosomal protein L17 [K02879]
AYR62_08620: 50S ribosomal protein L18 [K02881]
rplS (AYR62_06620): 50S ribosomal protein L19 [K02884]
AYR62_07130: 50S ribosomal protein L20 [K02887]
AYR62_06845: 50S ribosomal protein L21 [K02888]
AYR62_08670: 50S ribosomal protein L22 [K02890]
AYR62_08685: 50S ribosomal protein L23 [K02892]
AYR62_08640: 50S ribosomal protein L24 [K02895]
AYR62_06835: 50S ribosomal protein L27 [K02899]
AYR62_06715: 50S ribosomal protein L28 [K02902]
AYR62_08655: 50S ribosomal protein L29 [K02904]
AYR62_08610: 50S ribosomal protein L30 [K02907]
rpmE2 (AYR62_02350): 50S ribosomal protein L31 [K02909]
AYR62_00150: 50S ribosomal protein L32 [K02911]
AYR62_00155: 50S ribosomal protein L33 [K02913]
AYR62_07135: 50S ribosomal protein L35 [K02916]
AYR62_08585: 50S ribosomal protein L36 [K02919]
AYR62_14430: 16S ribosomal RNA [K01977]
AYR62_02475: 16S ribosomal RNA [K01977]
AYR62_02155: 16S ribosomal RNA [K01977]
AYR62_04130: 16S ribosomal RNA [K01977]
AYR62_07600: 16S ribosomal RNA [K01977]
AYR62_14455: 16S ribosomal RNA [K01977]
AYR62_14435: 23S ribosomal RNA [K01980]
AYR62_02160: 23S ribosomal RNA [K01980]
AYR62_02490: 23S ribosomal RNA [K01980]
AYR62_04145: 23S ribosomal RNA [K01980]
AYR62_07595: 23S ribosomal RNA [K01980]
AYR62_14460: 23S ribosomal RNA [K01980]
rrf (AYR62_02495): 5S ribosomal RNA [K01985]
rrf (AYR62_02165): 5S ribosomal RNA [K01985]
rrf (AYR62_07590): 5S ribosomal RNA [K01985]
rrf (AYR62_04150): 5S ribosomal RNA [K01985]
rrf (AYR62_14440): 5S ribosomal RNA [K01985]
rrf (AYR62_14465): 5S ribosomal RNA [K01985]
